Organism: Cuculus canorus. Proteins placed by automatic annotation (unreviewed entries).

Member: 3-hydroxyisobutyrate dehydrogenase (EC 1.1.1.31). Genes: N303_02267 (A0A091G2C5)
  3-hydroxy-2-methylpropanoate + NAD(+) = 2-methyl-3-oxopropanoate + NADH + H(+) [RHEA:17681]
Member: 3-hydroxyisobutyryl-CoA hydrolase (EC 3.1.2.4). Genes: N303_01649 (A0A091FYW3)
  3-hydroxy-2-methylpropanoyl-CoA + H2O = 3-hydroxy-2-methylpropanoate + CoA + H(+) [RHEA:20888]

Pathway: L-valine degradation (amino-acid degradation) in Cuculus canorus.
